# AALP_AA7G249300 targets

Organism: Arabis alpina
Source: PlantRegMap
Method: promoter motif matches that lie in conserved elements or pass the FunTFBS conservation filter

Targets with a functional binding site (FunTFBS) (23):
AALP_AA1G047100, AALP_AA1G156800, AALP_AA1G224500, AALP_AA1G252400, AALP_AA1G269600, AALP_AA1G304500, AALP_AA2G235500, AALP_AA3G018100, AALP_AA3G083900, AALP_AA3G084000, AALP_AA3G202800, AALP_AA3G279400, AALP_AA3G368700, AALP_AA4G032900, AALP_AA4G082900, AALP_AA5G147000, AALP_AA5G150100, AALP_AA5G203600, AALP_AA5G232800, AALP_AA7G261400, AALP_AA8G013900, AALP_AA8G291200, AALP_AA8G321600

Targets with a motif in a conserved element (159):
AALP_AA1G003000 AALP_AA1G012900 AALP_AA1G023100 AALP_AA1G039500 AALP_AA1G090900 AALP_AA1G126100 AALP_AA1G158100 AALP_AA1G158200 AALP_AA1G171400 AALP_AA1G171800 AALP_AA1G187000 AALP_AA1G202000 AALP_AA1G255800 AALP_AA1G256100 AALP_AA1G348800 AALP_AA2G000500 AALP_AA2G016700 AALP_AA2G036600 AALP_AA2G038100 AALP_AA2G051600 AALP_AA2G059700 AALP_AA2G110600 AALP_AA2G122400 AALP_AA2G165300 AALP_AA2G210900
AALP_AA2G223900 AALP_AA2G224000 AALP_AA2G262900 AALP_AA3G009700 AALP_AA3G033500 AALP_AA3G037900 AALP_AA3G060600 AALP_AA3G067500 AALP_AA3G087900 AALP_AA3G111900 AALP_AA3G139300 AALP_AA3G157200 AALP_AA3G167200 AALP_AA3G171300 AALP_AA3G172400 AALP_AA3G179200 AALP_AA3G186600 AALP_AA3G217300 AALP_AA3G217500 AALP_AA3G238900 AALP_AA3G252200 AALP_AA3G287900 AALP_AA3G307300 AALP_AA3G308400 AALP_AA3G308700
AALP_AA3G368800 AALP_AA3G374500 AALP_AA4G042500 AALP_AA4G080700 AALP_AA4G087700 AALP_AA4G118800 AALP_AA4G119500 AALP_AA4G134100 AALP_AA4G162100 AALP_AA4G171300 AALP_AA4G193600 AALP_AA4G193700 AALP_AA4G201000 AALP_AA4G214700 AALP_AA4G232000 AALP_AA4G251800 AALP_AA4G266400 AALP_AA5G009200 AALP_AA5G070400 AALP_AA5G071100 AALP_AA5G082900 AALP_AA5G093900 AALP_AA5G103100 AALP_AA5G109100 AALP_AA5G109400
AALP_AA5G187300 AALP_AA5G233600 AALP_AA5G234800 AALP_AA5G249300 AALP_AA6G001300 AALP_AA6G009500 AALP_AA6G015000 AALP_AA6G015100 AALP_AA6G029400 AALP_AA6G069800 AALP_AA6G072100 AALP_AA6G082700 AALP_AA6G103900 AALP_AA6G126800 AALP_AA6G129800 AALP_AA6G152100 AALP_AA6G155800 AALP_AA6G164000 AALP_AA6G177300 AALP_AA6G181500 AALP_AA6G190300 AALP_AA6G200300 AALP_AA6G215500 AALP_AA6G231100 AALP_AA6G283200
AALP_AA6G291300 AALP_AA6G295100 AALP_AA6G314100 AALP_AA6G322000 AALP_AA6G340900 AALP_AA7G029200 AALP_AA7G053800 AALP_AA7G071300 AALP_AA7G075900 AALP_AA7G079800 AALP_AA7G091800 AALP_AA7G094400 AALP_AA7G121800 AALP_AA7G147500 AALP_AA7G147600 AALP_AA7G149600 AALP_AA7G149700 AALP_AA7G212300 AALP_AA7G259100 AALP_AA7G264100 AALP_AA8G026800 AALP_AA8G036600 AALP_AA8G038000 AALP_AA8G050700 AALP_AA8G050800
AALP_AA8G073600 AALP_AA8G087100 AALP_AA8G097100 AALP_AA8G100600 AALP_AA8G108700 AALP_AA8G142600 AALP_AA8G153400 AALP_AA8G195700 AALP_AA8G198600 AALP_AA8G202300 AALP_AA8G225800 AALP_AA8G229800 AALP_AA8G262700 AALP_AA8G284300 AALP_AA8G290500 AALP_AA8G332800 AALP_AA8G335400 AALP_AA8G360900 AALP_AA8G378700 AALP_AA8G394400 AALP_AA8G454500 AALP_AA8G454600 AALP_AA8G460600 AALP_AA8G460700 AALP_AA8G474800
AALP_AA8G493900 AALP_AA8G502800 AALP_AAs49101U000100 AALP_AAs52369U000200 AALP_AAs58717U000100 AALP_AAs61778U000200 AALP_AAs62663U000200 AALP_AAs65529U000400 PEP2
